A KEGG organism pathway
Organism: Shewanella sedimentimangrovi (Prokaryotes > Bacteria > other Gammaproteobacteria > Shewanella)
Derived from the reference map by orthology, which does not show that the pathway is active here.
Only part of this genome's gene assignments is listed here.

Genes
* gspC (JYB85_00805): general secretion pathway protein C [K02452]
* gspD (JYB85_00810): general secretion pathway protein D [K02453]
* gspE (JYB85_00815): general secretion pathway protein E [K02454; EC 7.4.2.8]
* gspF (JYB85_00820): general secretion pathway protein F [K02455]
* gspG (JYB85_00825): general secretion pathway protein G [K02456]
* gspH (JYB85_00830): general secretion pathway protein H [K02457]
* gspI (JYB85_00835): general secretion pathway protein I [K02458]
* gspJ (JYB85_00840): general secretion pathway protein J [K02459]
* gspK (JYB85_00845): general secretion pathway protein K [K02460]
* gspL (JYB85_00850): general secretion pathway protein L [K02461]
* secA (JYB85_01825): preprotein translocase subunit SecA [K03070; EC 7.4.2.8]
* secB (JYB85_00255): preprotein translocase subunit SecB [K03071]
* secD (JYB85_11510): preprotein translocase subunit SecD [K03072]
* secE (JYB85_01010): preprotein translocase subunit SecE [K03073]
* secF (JYB85_11505): preprotein translocase subunit SecF [K03074]
* secG (JYB85_04575): preprotein translocase subunit SecG [K03075]
* secY (JYB85_01175): preprotein translocase subunit SecY [K03076]
* ffh (JYB85_04225): signal recognition particle subunit SRP54 [K03106; EC 3.6.5.4]
* ftsY (JYB85_18070): fused signal recognition particle receptor [K03110]
* tatA (JYB85_16730): sec-independent protein translocase protein TatA [K03116]
* tatC (JYB85_16740): sec-independent protein translocase protein TatC [K03118]
* yajC (JYB85_11515): preprotein translocase subunit YajC [K03210]
* yidC (JYB85_18915): YidC/Oxa1 family membrane protein insertase [K03217]
* tolC (JYB85_15500): outer membrane protein [K12340]

This pathway is Bacterial secretion system - Shewanella sedimentimangrovi.
KEGG pathway ssem03070
Class: Environmental Information Processing > Membrane transport
